Glycogen biosynthesis in Fontibacillus panacisegetis

Class: Glycan biosynthesis. Proteins placed by automatic annotation (unreviewed entries).

Member: glucose-1-phosphate adenylyltransferase (EC 2.7.7.27). Genes: glgC (SAMN04488542_10369, A0A1G7GI94), glgC (FHR92_000481, A0A7W3SPV7)
  alpha-D-glucose 1-phosphate + ATP + H(+) = ADP-alpha-D-glucose + diphosphate [RHEA:12120]
Member: starch synthase (EC 2.4.1.21). Genes: glgA (SAMN04488542_10367, A0A1G7GI80), glgA (SAMN04488542_11663, A0A1G7NN70), glgA (FHR92_000479, A0A7W3SPU0), glgA (FHR92_002276, A0A7W3STG4)
  [(1->4)-alpha-D-glucosyl](n) + ADP-alpha-D-glucose = [(1->4)-alpha-D-glucosyl](n+1) + ADP + H(+) [RHEA:18189]
Other members. Genes: glgB (SAMN04488542_10368, A0A1G7GI69), glgB (FHR92_000480, A0A7W3SPW2)
